# O-Antigen nucleotide sugar biosynthesis - Arthrobacter gengyunqii
KEGG pathway ageg00541
Organism: Arthrobacter gengyunqii (Prokaryotes > Bacteria > Actinomycetota > Arthrobacter)
Derived from the reference map by orthology, which does not show that the pathway is active here.
Class: Metabolism > Glycan biosynthesis and metabolism

dTDP-L-Rha biosynthesis, Glc-1P => dTDP-L-Rha (module M00793, complete in this genome):
1) D-Glucose 1-phosphate => dTDP-glucose. dTTP + D-Glucose 1-phosphate <=> Diphosphate + dTDP-glucose (R02328, EC 2.7.7.24). Catalysed by glucose-1-phosphate thymidylyltransferase: rfbA (MUG94_11615), rfbA (MUG94_12560).
2) dTDP-glucose => dTDP-4-oxo-6-deoxy-D-glucose. dTDP-glucose <=> dTDP-4-oxo-6-deoxy-D-glucose + H2O (R06513, EC 4.2.1.46). Catalysed by dTDP-glucose 4,6-dehydratase: rfbB (MUG94_11610), rfbB (MUG94_12550).
3) dTDP-4-oxo-6-deoxy-D-glucose <=> dTDP-4-dehydro-beta-L-rhamnose (R06514, EC 5.1.3.13). Catalysed by dTDP-4-dehydrorhamnose 3,5-epimerase/reductase: MUG94_11605, MUG94_12545.
4) dTDP-4-dehydro-beta-L-rhamnose => dTDP-L-rhamnose. dTDP-L-rhamnose + NADP+ <=> dTDP-4-dehydro-beta-L-rhamnose + NADPH + H+ (R02777, EC 1.1.1.133). Catalysed by dTDP-4-dehydrorhamnose 3,5-epimerase/reductase: MUG94_11605, MUG94_12545.

UDP-ManNAcA biosynthesis, UDP-GlcNAc => UDP-ManNAcA (module M01014, complete in this genome):
1) UDP-N-acetyl-alpha-D-glucosamine <=> UDP-N-acetyl-D-mannosamine (R00420, EC 5.1.3.14). Catalysed by UDP-N-acetylglucosamine 2-epimerase (non-hydrolysing): wecB (MUG94_11355).
2) UDP-N-acetyl-D-mannosamine => UDP-N-acetyl-D-mannosaminouronate. UDP-N-acetyl-D-mannosamine + 2 NAD+ + H2O <=> UDP-N-acetyl-D-mannosaminouronate + 2 NADH + 2 H+ (R03317, EC 1.1.1.336). Catalysed by UDP-N-acetyl-D-mannosaminuronic acid dehydrogenase: wecC (MUG94_11380).

Further reactions:
* UDP-glucose => UDP-glucuronate. UDP-glucose + H2O + 2 NAD+ <=> UDP-glucuronate + 2 NADH + 2 H+ (R00286, EC 1.1.1.22). Catalysed by UDPglucose 6-dehydrogenase: MUG94_11485.
* D-Mannose 1-phosphate <=> GDP-mannose. GTP + D-Mannose 1-phosphate <=> Diphosphate + GDP-mannose (R00885, EC 2.7.7.13). Catalysed by mannose-1-phosphate guanylyltransferase: MUG94_04405.
* D-Glucose 1-phosphate <=> UDP-glucose. UTP + D-Glucose 1-phosphate <=> Diphosphate + UDP-glucose (R00289, EC 2.7.7.9). Catalysed by UTP--glucose-1-phosphate uridylyltransferase: galU (MUG94_13385).
* N-Acetyl-alpha-D-glucosamine 1-phosphate => UDP-N-acetyl-alpha-D-glucosamine. UTP + N-Acetyl-alpha-D-glucosamine 1-phosphate <=> Diphosphate + UDP-N-acetyl-alpha-D-glucosamine (R00416, EC 2.7.7.23). Catalysed by bifunctional UDP-N-acetylglucosamine pyrophosphorylase / glucosamine-1-phosphate N-acetyltransferase: glmU (MUG94_04840).

Modules complete in this genome:
* dTDP-L-Rha biosynthesis, Glc-1P => dTDP-L-Rha (M00793)
* UDP-ManNAcA biosynthesis, UDP-GlcNAc => UDP-ManNAcA (M01014)
